MapMan bin: Chromatin organisation > post-translational histone modification > histone deacetylation > HD1 histone deacetylase family > class-I histone deacetylase activities > HDA9-PWR deacetylation complex > deacetylase component HDA9
Species: Chlamydomonas reinhardtii
Database: MapMan bin assignment (PLAZA 5.0)
Identifier: 12.3.2.1.1.1.1
Parent bin: Chromatin organisation > post-translational histone modification > histone deacetylation > HD1 histone deacetylase family > class-I histone deacetylase activities > HDA9-PWR deacetylation complex

Genes assigned to this bin (1):
- CHLRE_16g673150v5 (uncharacterized protein)
